2341083.3 (emmamglass/ProbioticsAndWomensHealth): Arachidonic acid metabolism
Organism: Mycobacterium innocens
4 reactions and 1 gene.
The model file names no subsystems; reactions are grouped by the subsystem or pathway that their identifiers have in BiGG, VMH, KEGG or MetaCyc, so a group may be only a fragment of its pathway.
Identifiers like tbh:Tbon_07320 are KEGG genes, often of other species, which seem to stand in for this genome's matching genes.

1. 5,6-EET hydrolase, EC 3.3.2.10
   5,6-DHET → 5,6-EET + H2O  (cytosol)
   Genes: tbh:Tbon_07320

2. 11,12-EET hydrolase, EC 3.3.2.10
   11,12-DHET → 11,12-EET + H2O  (cytosol)
   Genes: tbh:Tbon_07320

3. 8,9-EET hydrolase, EC 3.3.2.10
   8,9-DHET → 8,9-EET + H2O  (cytosol)
   Genes: tbh:Tbon_07320

4. 14,15-EET hydrolase, EC 3.3.2.10
   14,15-DHET → 14,15-EET + H2O  (cytosol)
   Genes: tbh:Tbon_07320